Organism: Robiginitalea biformata HTCC2501. Proteins placed by automatic annotation (unreviewed entries).

Sub-pathway: heme O from protoheme
Step 1 of 1: heme o synthase (EC 2.5.1.141). Genes: ctaB (RB2501_03595, A4CG89)
  heme b + (2E,6E)-farnesyl diphosphate + H2O = Fe(II)-heme o + diphosphate [RHEA:28070]

Pathway: heme O biosynthesis (porphyrin-containing compound metabolism) in Robiginitalea biformata HTCC2501.
